Polypeptide chain elongation in Mycoplasmopsis californica

Class: Protein biosynthesis. Proteins placed by automatic annotation (unreviewed entries).

Other members. Genes: efp (MCFN_02815, A0A059XWJ4)
